L-lysine biosynthesis via DAP pathway in Tuber borchii

Class: Amino-acid biosynthesis. Proteins placed by automatic annotation (unreviewed entries).

Sub-pathway: (S)-tetrahydrodipicolinate from L-aspartate
Step 2 of 4: aspartate-semialdehyde dehydrogenase (EC 1.2.1.11). Genes: B9Z19DRAFT_1105990 (A0A2T7A2W9)
  L-aspartate 4-semialdehyde + phosphate + NADP(+) = 4-phospho-L-aspartate + NADPH + H(+) [RHEA:24284]
